Dimethylallyl diphosphate biosynthesis in Martinezella jaguaris

Class: Isoprenoid biosynthesis. Proteins placed by automatic annotation (unreviewed entries).

Sub-pathway: dimethylallyl diphosphate from (2E)-4-hydroxy-3-methylbutenyl diphosphate
Step 1 of 1: 4-hydroxy-3-methylbut-2-enyl diphosphate reductase (EC 1.17.7.4). Genes: ispH (CCGE525_05660, A0A387FJ05)
  dimethylallyl diphosphate + 2 oxidized [2Fe-2S]-[ferredoxin] + H2O = (2E)-4-hydroxy-3-methylbut-2-enyl diphosphate + 2 reduced [2Fe-2S]-[ferredoxin] + 2 H(+) [RHEA:24825]
  isopentenyl diphosphate + 2 oxidized [2Fe-2S]-[ferredoxin] + H2O = (2E)-4-hydroxy-3-methylbut-2-enyl diphosphate + 2 reduced [2Fe-2S]-[ferredoxin] + 2 H(+) [RHEA:24488]
